A KEGG organism pathway
Organism: Chlorobaculum tepidum (Prokaryotes > Bacteria > Chlorobiota > Chlorobaculum)
Derived from the reference map by orthology, which does not show that the pathway is active here.

Genes:
* dnaQ (CT1039): DNA polymerase III subunit epsilon [K02342; EC 2.7.7.7]
* dnaE (CT0840): DNA polymerase III subunit alpha [K02337; EC 2.7.7.7]
* dnaZX (CT1324): DNA polymerase III, subunit gamma/tau [K02343; EC 2.7.7.7]
* CT1606: DNA polymerase III subunit delta [K02341; EC 2.7.7.7]
* CT1948: hypothetical protein [K02340; EC 2.7.7.7]
* dnaN (CT0001): DNA polymerase III subunit beta [K02338; EC 2.7.7.7]
* dnaB (CT0205): replicative DNA helicase [K02314; EC 5.6.2.3]
* CT1588: DNA primase [K02316; EC 2.7.7.101]
* ssb-2 (CT2134): single-strand binding protein [K03111]
* ssb-1 (CT1947): single-strand binding protein [K03111]
* rnhA (CT1612): ribonuclease H [K03469; EC 3.1.26.4]
* rnhB (CT2261): ribonuclease HII [K03470; EC 3.1.26.4]
* polA (CT1667): DNA polymerase I [K02335; EC 2.7.7.7]
* lig (CT0457): NAD-dependent DNA ligase [K01972; EC 6.5.1.2]

Name of this pathway: DNA replication - Chlorobaculum tepidum
KEGG pathway cte03030
Class: Genetic Information Processing > Replication and repair
